A KEGG organism pathway
Organism: Celerinatantimonas diazotrophica (Prokaryotes > Bacteria > other Gammaproteobacteria > Celerinatantimonas)
Projected from a reference pathway through KEGG orthologs, so not all of it need apply to this organism.

Reaction sequence 1:
Step 1: D-Glucose 1-phosphate => dTDP-glucose. dTTP + D-Glucose 1-phosphate <=> Diphosphate + dTDP-glucose (R02328, EC 2.7.7.24). Catalysed by glucose-1-phosphate thymidylyltransferase: rffH (CEDIAZO_02899).
Step 2: dTDP-glucose => dTDP-4-oxo-6-deoxy-D-glucose. dTDP-glucose <=> dTDP-4-oxo-6-deoxy-D-glucose + H2O (R06513, EC 4.2.1.46). Catalysed by dTDP-glucose 4,6-dehydratase: rffG (CEDIAZO_02900).
Step 3: dTDP-4-oxo-6-deoxy-D-glucose <=> dTDP-4-dehydro-beta-L-rhamnose (R06514, EC 5.1.3.13). Catalysed by dTDP-4-dehydrorhamnose 3,5-epimerase: rfbC (CEDIAZO_02898).
Step 4: dTDP-4-dehydro-beta-L-rhamnose => dTDP-L-rhamnose. dTDP-L-rhamnose + NADP+ <=> dTDP-4-dehydro-beta-L-rhamnose + NADPH + H+ (R02777, EC 1.1.1.133). Catalysed by dTDP-4-dehydrorhamnose reductase: rmlD (CEDIAZO_02897).

Further reactions:
- D-Glucose 1-phosphate <=> D-Glucose 6-phosphate (R08639, EC 5.4.2.2). Catalysed by phosphoglucomutase: pgm (CEDIAZO_01650).
- 1D-myo-Inositol 3-phosphate => myo-Inositol. 1D-myo-Inositol 3-phosphate + H2O <=> myo-Inositol + Orthophosphate (R01187, EC 3.1.3.25). Catalysed by myo-inositol-1(or 4)-monophosphatase: cysQ_1 (CEDIAZO_01007), suhB (CEDIAZO_01225).
- myo-Inositol => 2,4,6/3,5-Pentahydroxycyclohexanone. myo-Inositol + NAD+ <=> 2,4,6/3,5-Pentahydroxycyclohexanone + NADH + H+ (R01183, EC 1.1.1.18). Catalysed by myo-inositol 2-dehydrogenase / D-chiro-inositol 1-dehydrogenase: iolG (CEDIAZO_01476).
- D-Glucose => D-Glucose 6-phosphate. ATP + D-Glucose <=> ADP + D-Glucose 6-phosphate (R00299, EC 2.7.1.2). Catalysed by glucokinase: glk (CEDIAZO_01683).

This pathway is Streptomycin biosynthesis - Celerinatantimonas diazotrophica.
KEGG pathway cdiz00521
Class: Metabolism > Biosynthesis of other secondary metabolites

Streptomycin is an aminocyclitol-aminoglycoside antibiotic produced by Streptomyces griseus. Streptomycin consists of aminocyclitol (streptidine), 6-deoxyhexose (streptose), and N-methyl-L-glucosamine moieties, which are formed by independent biosynthetic pathways. All of the moieties are derived from D-glucose. The streptidine moiety is synthesized via myo-inositol, which is then oxidized at C-1 and transaminated to give scyllo-inosamine. After phosphorylation, the compound is transamidinated by arginine. The same procedure is repeated at the C-3 position. The streptose moiety is made from D-glucose via a dTDP-glucose pathway. The exact biosynthetic route for the N-methyl-L-glucosamine moiety is unknown, though the biosynthetic gene cluster have been proposed.

Modules complete in this genome:
- dTDP-L-Rha biosynthesis, Glc-1P => dTDP-L-Rha (M00793)
